Pathway: Chloroalkane and chloroalkene degradation - Chromobacterium paludis
KEGG pathway chrm00625
Organism: Chromobacterium paludis (Prokaryotes > Bacteria > Betaproteobacteria > Chromobacterium)
Projected from a reference pathway through KEGG orthologs, so not all of it need apply to this organism.
Class: Metabolism > Xenobiotics biodegradation and metabolism

Reactions
- trans-3-Chloro-2-propene-1-ol => trans-3-Chloroallyl aldehyde. trans-3-Chloro-2-propene-1-ol + NAD+ <=> trans-3-Chloroallyl aldehyde + NADH + H+ (R05233, EC 1.1.1.1). Catalysed by acetaldehyde dehydrogenase / alcohol dehydrogenase: adhE (FYK34_01310); alcohol dehydrogenase: yiaY (FYK34_05405).
- cis-3-Chloro-2-propene-1-ol => cis-3-Chloroallyl aldehyde. cis-3-Chloro-2-propene-1-ol + NAD+ <=> cis-3-Chloroallyl aldehyde + NADH + H+ (R05234, EC 1.1.1.1). Catalysed by acetaldehyde dehydrogenase / alcohol dehydrogenase: adhE; alcohol dehydrogenase: yiaY.
